FAD biosynthesis in Desulfosudis oleivorans Hxd3

Class: Cofactor biosynthesis. Proteins placed by automatic annotation (unreviewed entries).

Sub-pathway: FAD from FMN
Step 1 of 1: FAD synthase (EC 2.7.7.2); riboflavin kinase (EC 2.7.1.26). Genes: Dole_2234 (A8ZUU8)
  FMN + ATP + H(+) = FAD + diphosphate [RHEA:17237]
  riboflavin + ATP = FMN + ADP + H(+) [RHEA:14357]
